Organism: Marchantia polymorpha
Source: MapMan bin assignment (MapMan store resource 538)

Genes assigned to this bin (1):
- mapoly0041s0089

MapMan bin: Protein homeostasis > autophagy > initiation complex > multifunctional scaffold component ATG11
Identifier: 19.3.1.3
Parent bin: Protein homeostasis > autophagy > initiation complex
